Organism: Petunia axillaris
Source: MapMan bin assignment (PLAZA 5.0)

Genes assigned to this bin (2):
- Peaxi162Scf00328g00415
- Peaxi162Scf00635g00918

MapMan bin: Solute transport > channels > mechanosensitive cation channel (MCA)
Identifier: 24.3.6
Parent bin: Solute transport > channels
